Glycolysis in Silene latifolia

Class: Carbohydrate degradation. Proteins placed by automatic annotation (unreviewed entries).

Sub-pathway: D-glyceraldehyde 3-phosphate and glycerone phosphate from D-glucose
Step 4 of 4: fructose-bisphosphate aldolase (EC 4.1.2.13). Genes: G5DXP1, G5DXP2
  beta-D-fructose 1,6-bisphosphate = D-glyceraldehyde 3-phosphate + dihydroxyacetone phosphate [RHEA:14729]

Sub-pathway: pyruvate from D-glyceraldehyde 3-phosphate
Step 5 of 5: pyruvate kinase (EC 2.7.1.40). Genes: E592 (R9UFR1)
  pyruvate + ATP = phosphoenolpyruvate + ADP + H(+) [RHEA:18157]

Not placed at a step:
Other members. Genes: PKP-ALPHA (T1DFC8)
